Protein sumoylation in Passerina amoena

Class: Protein modification. Proteins placed by automatic annotation (unreviewed entries).

Other members. Genes: Pias1 (PASAMO_R09501, A0A852CV90), Pias2 (PASAMO_R11021, A0A852D0F8), Nsmce2 (PASAMO_R00198, A0A852D1N0)
